Organism: Sphingomonas aerolata. Proteins placed by automatic annotation (unreviewed entries).

Sub-pathway: acetoacetate and fumarate from L-phenylalanine
Step 1 of 6: phenylalanine 4-monooxygenase (EC 1.14.16.1). Genes: C8J24_1965 (A0A2T4YQF1)
  (6R)-L-erythro-5,6,7,8-tetrahydrobiopterin + L-phenylalanine + O2 = (4aS,6R)-4a-hydroxy-L-erythro-5,6,7,8-tetrahydrobiopterin + L-tyrosine [RHEA:20273]

Pathway: L-phenylalanine degradation (amino-acid degradation) in Sphingomonas aerolata.
